A KEGG organism pathway
Organism: Corynebacterium hindlerae (Prokaryotes > Bacteria > Actinomycetota > Corynebacterium)
Genes are placed on KEGG's reference pathway by orthology. The organism may not use every step.

[Genes]
J5O04_01500: N-acetylmuramoyl-L-alanine amidase [K01448; EC 3.5.1.28]
J5O04_01275: peptidylprolyl isomerase [K03767; EC 5.2.1.8]

Name of this pathway: Cationic antimicrobial peptide (CAMP) resistance - Corynebacterium hindlerae
KEGG pathway chin01503
Class: Human Diseases > Drug resistance: antimicrobial
